A KEGG organism pathway
Organism: Idiomarina loihiensis GSL 199 (Prokaryotes > Bacteria > other Gammaproteobacteria > Idiomarina)
Genes are placed on KEGG's reference pathway by orthology. The organism may not use every step.

## Reaction sequence 1
(1) Acetyl-[acyl-carrier protein] + Malonyl-[acyl-carrier protein] => Acetoacetyl-[acp]. Acetyl-[acyl-carrier protein] + Malonyl-[acyl-carrier protein] <=> Acetoacetyl-[acp] + CO2 + Acyl-carrier protein (R04355, EC 2.3.1.179, 2.3.1.41). Catalysed by 3-oxoacyl-[acyl-carrier-protein] synthase I: K734_00700, K734_05135; 3-oxoacyl-[acyl-carrier-protein] synthase II: K734_00715.
(2) Acetoacetyl-[acp] <=> (3R)-3-Hydroxybutanoyl-[acyl-carrier protein]. (3R)-3-Hydroxybutanoyl-[acyl-carrier protein] + NADP+ <=> Acetoacetyl-[acp] + NADPH + H+ (R04533, EC 1.1.1.100). Catalysed by 3-oxoacyl-[acyl-carrier protein] reductase: K734_00465, K734_00710, K734_02725, fabG (K734_04350), K734_06735.
(3) (3R)-3-Hydroxybutanoyl-[acyl-carrier protein] <=> But-2-enoyl-[acyl-carrier protein]. (3R)-3-Hydroxybutanoyl-[acyl-carrier protein] <=> But-2-enoyl-[acyl-carrier protein] + H2O (R04428, EC 4.2.1.59). Catalysed by 3-hydroxyacyl-[acyl-carrier protein] dehydratase / trans-2-decenoyl-[acyl-carrier protein] isomerase: K734_06470; 3-hydroxyacyl-[acyl-carrier-protein] dehydratase: K734_04190.
(4) But-2-enoyl-[acyl-carrier protein] <=> Butyryl-[acp]. Butyryl-[acp] + NAD+ <=> But-2-enoyl-[acyl-carrier protein] + NADH + H+ (R04429, EC 1.3.1.9). Catalysed by enoyl-[acyl-carrier protein] reductase / trans-2-enoyl-CoA reductase (NAD+): K734_05285.
(5) Butyryl-[acp] + Malonyl-[acyl-carrier protein] => 3-Oxohexanoyl-[acp]. Butyryl-[acp] + Malonyl-[acyl-carrier protein] <=> 3-Oxohexanoyl-[acp] + CO2 + Acyl-carrier protein (R04952, EC 2.3.1.179, 2.3.1.41). Catalysed by 3-oxoacyl-[acyl-carrier-protein] synthase I: K734_00700, K734_05135; 3-oxoacyl-[acyl-carrier-protein] synthase II: K734_00715.
(6) 3-Oxohexanoyl-[acp] <=> (3R)-3-Hydroxyhexanoyl-[acyl-carrier protein]. (3R)-3-Hydroxyhexanoyl-[acyl-carrier protein] + NADP+ <=> 3-Oxohexanoyl-[acp] + NADPH + H+ (R04953, EC 1.1.1.100). Catalysed by 3-oxoacyl-[acyl-carrier protein] reductase: K734_00465, K734_00710, K734_02725, fabG, K734_06735.
(7) (3R)-3-Hydroxyhexanoyl-[acyl-carrier protein] <=> trans-Hex-2-enoyl-[acp]. (3R)-3-Hydroxyhexanoyl-[acyl-carrier protein] <=> trans-Hex-2-enoyl-[acp] + H2O (R04954, EC 4.2.1.59). Catalysed by 3-hydroxyacyl-[acyl-carrier protein] dehydratase / trans-2-decenoyl-[acyl-carrier protein] isomerase: K734_06470; 3-hydroxyacyl-[acyl-carrier-protein] dehydratase: K734_04190.
(8) trans-Hex-2-enoyl-[acp] <=> Hexanoyl-[acp]. Hexanoyl-[acp] + NAD+ <=> trans-Hex-2-enoyl-[acp] + NADH + H+ (R04955, EC 1.3.1.9). Catalysed by enoyl-[acyl-carrier protein] reductase / trans-2-enoyl-CoA reductase (NAD+): K734_05285.
(9) Hexanoyl-[acp] + Malonyl-[acyl-carrier protein] => 3-Oxooctanoyl-[acp]. Hexanoyl-[acp] + Malonyl-[acyl-carrier protein] <=> 3-Oxooctanoyl-[acp] + CO2 + Acyl-carrier protein (R04957, EC 2.3.1.179, 2.3.1.41). Catalysed by 3-oxoacyl-[acyl-carrier-protein] synthase I: K734_00700, K734_05135; 3-oxoacyl-[acyl-carrier-protein] synthase II: K734_00715.
(10) 3-Oxooctanoyl-[acp] <=> (3R)-3-Hydroxyoctanoyl-[acyl-carrier protein]. (3R)-3-Hydroxyoctanoyl-[acyl-carrier protein] + NADP+ <=> 3-Oxooctanoyl-[acp] + NADPH + H+ (R04536, EC 1.1.1.100). Catalysed by 3-oxoacyl-[acyl-carrier protein] reductase: K734_00465, K734_00710, K734_02725, fabG, K734_06735.
(11) (3R)-3-Hydroxyoctanoyl-[acyl-carrier protein] <=> trans-Oct-2-enoyl-[acp]. (3R)-3-Hydroxyoctanoyl-[acyl-carrier protein] <=> trans-Oct-2-enoyl-[acp] + H2O (R04537, EC 4.2.1.59). Catalysed by 3-hydroxyacyl-[acyl-carrier protein] dehydratase / trans-2-decenoyl-[acyl-carrier protein] isomerase: K734_06470; 3-hydroxyacyl-[acyl-carrier-protein] dehydratase: K734_04190.
(12) trans-Oct-2-enoyl-[acp] <=> Octanoyl-[acp]. Octanoyl-[acp] + NAD+ <=> trans-Oct-2-enoyl-[acp] + NADH + H+ (R04958, EC 1.3.1.9). Catalysed by enoyl-[acyl-carrier protein] reductase / trans-2-enoyl-CoA reductase (NAD+): K734_05285.
(13) Octanoyl-[acp] + Malonyl-[acyl-carrier protein] => 3-Oxodecanoyl-[acp]. Octanoyl-[acp] + Malonyl-[acyl-carrier protein] <=> 3-Oxodecanoyl-[acp] + CO2 + Acyl-carrier protein (R04960, EC 2.3.1.179, 2.3.1.41). Catalysed by 3-oxoacyl-[acyl-carrier-protein] synthase I: K734_00700, K734_05135; 3-oxoacyl-[acyl-carrier-protein] synthase II: K734_00715.
(14) 3-Oxodecanoyl-[acp] <=> (3R)-3-Hydroxydecanoyl-[acyl-carrier protein]. (3R)-3-Hydroxydecanoyl-[acyl-carrier protein] + NADP+ <=> 3-Oxodecanoyl-[acp] + NADPH (R04534, EC 1.1.1.100). Catalysed by 3-oxoacyl-[acyl-carrier protein] reductase: K734_00465, K734_00710, K734_02725, fabG, K734_06735.
(15) (3R)-3-Hydroxydecanoyl-[acyl-carrier protein] <=> trans-Dec-2-enoyl-[acp]. (3R)-3-Hydroxydecanoyl-[acyl-carrier protein] <=> trans-Dec-2-enoyl-[acp] + H2O (R04535, EC 4.2.1.59). Catalysed by 3-hydroxyacyl-[acyl-carrier protein] dehydratase / trans-2-decenoyl-[acyl-carrier protein] isomerase: K734_06470; 3-hydroxyacyl-[acyl-carrier-protein] dehydratase: K734_04190.
(16) trans-Dec-2-enoyl-[acp] <=> Decanoyl-[acp]. Decanoyl-[acp] + NAD+ <=> trans-Dec-2-enoyl-[acp] + NADH + H+ (R04961, EC 1.3.1.9). Catalysed by enoyl-[acyl-carrier protein] reductase / trans-2-enoyl-CoA reductase (NAD+): K734_05285.
(17) Decanoyl-[acp] + Malonyl-[acyl-carrier protein] => 3-Oxododecanoyl-[acp]. Decanoyl-[acp] + Malonyl-[acyl-carrier protein] <=> 3-Oxododecanoyl-[acp] + CO2 + Acyl-carrier protein (R04963, EC 2.3.1.179, 2.3.1.41). Catalysed by 3-oxoacyl-[acyl-carrier-protein] synthase I: K734_00700, K734_05135; 3-oxoacyl-[acyl-carrier-protein] synthase II: K734_00715.
(18) 3-Oxododecanoyl-[acp] <=> (3R)-3-Hydroxydodecanoyl-[acyl-carrier protein]. (3R)-3-Hydroxydodecanoyl-[acyl-carrier protein] + NADP+ <=> 3-Oxododecanoyl-[acp] + NADPH + H+ (R04964, EC 1.1.1.100). Catalysed by 3-oxoacyl-[acyl-carrier protein] reductase: K734_00465, K734_00710, K734_02725, fabG, K734_06735.
(19) (3R)-3-Hydroxydodecanoyl-[acyl-carrier protein] <=> trans-Dodec-2-enoyl-[acp]. (3R)-3-Hydroxydodecanoyl-[acyl-carrier protein] <=> trans-Dodec-2-enoyl-[acp] + H2O (R04965, EC 4.2.1.59). Catalysed by 3-hydroxyacyl-[acyl-carrier protein] dehydratase / trans-2-decenoyl-[acyl-carrier protein] isomerase: K734_06470; 3-hydroxyacyl-[acyl-carrier-protein] dehydratase: K734_04190.
(20) trans-Dodec-2-enoyl-[acp] <=> Dodecanoyl-[acyl-carrier protein]. Dodecanoyl-[acyl-carrier protein] + NAD+ <=> trans-Dodec-2-enoyl-[acp] + NADH + H+ (R04724, EC 1.3.1.9). Catalysed by enoyl-[acyl-carrier protein] reductase / trans-2-enoyl-CoA reductase (NAD+): K734_05285.
(21) Dodecanoyl-[acyl-carrier protein] + Malonyl-[acyl-carrier protein] => 3-Oxotetradecanoyl-[acp]. Dodecanoyl-[acyl-carrier protein] + Malonyl-[acyl-carrier protein] <=> 3-Oxotetradecanoyl-[acp] + CO2 + Acyl-carrier protein (R04726, EC 2.3.1.179, 2.3.1.41). Catalysed by 3-oxoacyl-[acyl-carrier-protein] synthase I: K734_00700, K734_05135; 3-oxoacyl-[acyl-carrier-protein] synthase II: K734_00715.
(22) 3-Oxotetradecanoyl-[acp] <=> (3R)-3-Hydroxytetradecanoyl-[acyl-carrier protein]. (3R)-3-Hydroxytetradecanoyl-[acyl-carrier protein] + NADP+ <=> 3-Oxotetradecanoyl-[acp] + NADPH + H+ (R04566, EC 1.1.1.100). Catalysed by 3-oxoacyl-[acyl-carrier protein] reductase: K734_00465, K734_00710, K734_02725, fabG, K734_06735.
(23) (3R)-3-Hydroxytetradecanoyl-[acyl-carrier protein] <=> trans-Tetradec-2-enoyl-[acp]. (3R)-3-Hydroxytetradecanoyl-[acyl-carrier protein] <=> trans-Tetradec-2-enoyl-[acp] + H2O (R04568, EC 4.2.1.59). Catalysed by 3-hydroxyacyl-[acyl-carrier protein] dehydratase / trans-2-decenoyl-[acyl-carrier protein] isomerase: K734_06470; 3-hydroxyacyl-[acyl-carrier-protein] dehydratase: K734_04190.
(24) trans-Tetradec-2-enoyl-[acp] <=> Tetradecanoyl-[acp]. Tetradecanoyl-[acp] + NAD+ <=> trans-Tetradec-2-enoyl-[acp] + NADH + H+ (R04966, EC 1.3.1.9). Catalysed by enoyl-[acyl-carrier protein] reductase / trans-2-enoyl-CoA reductase (NAD+): K734_05285.
(25) Tetradecanoyl-[acp] + Malonyl-[acyl-carrier protein] => 3-Oxohexadecanoyl-[acp]. Tetradecanoyl-[acp] + Malonyl-[acyl-carrier protein] <=> 3-Oxohexadecanoyl-[acp] + CO2 + Acyl-carrier protein (R04968, EC 2.3.1.179, 2.3.1.41). Catalysed by 3-oxoacyl-[acyl-carrier-protein] synthase I: K734_00700, K734_05135; 3-oxoacyl-[acyl-carrier-protein] synthase II: K734_00715.
(26) 3-Oxohexadecanoyl-[acp] <=> (3R)-3-Hydroxypalmitoyl-[acyl-carrier protein]. (3R)-3-Hydroxypalmitoyl-[acyl-carrier protein] + NADP+ <=> 3-Oxohexadecanoyl-[acp] + NADPH + H+ (R04543, EC 1.1.1.100). Catalysed by 3-oxoacyl-[acyl-carrier protein] reductase: K734_00465, K734_00710, K734_02725, fabG, K734_06735.
(27) (3R)-3-Hydroxypalmitoyl-[acyl-carrier protein] <=> trans-Hexadec-2-enoyl-[acp]. (3R)-3-Hydroxypalmitoyl-[acyl-carrier protein] <=> trans-Hexadec-2-enoyl-[acp] + H2O (R04544, EC 4.2.1.59). Catalysed by 3-hydroxyacyl-[acyl-carrier protein] dehydratase / trans-2-decenoyl-[acyl-carrier protein] isomerase: K734_06470; 3-hydroxyacyl-[acyl-carrier-protein] dehydratase: K734_04190.
(28) trans-Hexadec-2-enoyl-[acp] <=> Hexadecanoyl-[acp]. Hexadecanoyl-[acp] + NAD+ <=> trans-Hexadec-2-enoyl-[acp] + NADH + H+ (R04969, EC 1.3.1.9). Catalysed by enoyl-[acyl-carrier protein] reductase / trans-2-enoyl-CoA reductase (NAD+): K734_05285.

## Reaction sequence 2 (genes listed for only part of it)
(1) Acetyl-CoA <=> Malonyl-CoA. ATP + Acetyl-CoA + HCO3- <=> ADP + Orthophosphate + Malonyl-CoA (R00742, EC 6.4.1.2). Catalysed by acetyl-CoA carboxylase, biotin carboxylase subunit: K734_11510; acetyl-CoA carboxylase carboxyl transferase subunit alpha: K734_08505; acetyl-CoA carboxylase carboxyl transferase subunit beta: K734_05110; acetyl-CoA carboxylase biotin carboxyl carrier protein: K734_11505.
(2) Malonyl-CoA => Malonyl-[acyl-carrier protein]. Malonyl-CoA + Acyl-carrier protein <=> CoA + Malonyl-[acyl-carrier protein] (R01626, EC 2.3.1.39). Catalysed by [acyl-carrier-protein] S-malonyltransferase: K734_00880, K734_06740.
(3) From the substrate of step 1: Acetyl-CoA => Acetyl-[acyl-carrier protein]. Reaction R01624. No gene is listed for this step.
(4) Acetyl-[acyl-carrier protein] + Malonyl-[acyl-carrier protein] => Acetoacetyl-[acp]. Reaction R04355 (K734_00700, K734_05135, K734_00715), as in step 1 of reaction sequence 1.
  Alternative to steps 3-4: Acetyl-CoA + Malonyl-[acyl-carrier protein] => Acetoacetyl-[acp]. Acetyl-CoA + Malonyl-[acyl-carrier protein] <=> Acetoacetyl-[acp] + CoA + CO2 (R10707, EC 2.3.1.180). Catalysed by 3-oxoacyl-[acyl-carrier-protein] synthase III: K734_06745, K734_09385.

## Further reactions
  Hexadecanoic acid => Palmitoyl-CoA. ATP + Hexadecanoic acid + CoA <=> AMP + Palmitoyl-CoA + Diphosphate (R01280, EC 6.2.1.3). Catalysed by long-chain-fatty-acid---CoA ligase: K734_09200.
  Acyl-[acyl-carrier protein] + Malonyl-[acyl-carrier protein] => 3-Oxoacyl-[acyl-carrier protein]. Acyl-[acyl-carrier protein] + Malonyl-[acyl-carrier protein] <=> 3-Oxoacyl-[acyl-carrier protein] + CO2 + Acyl-carrier protein (R02768, EC 2.3.1.179, 2.3.1.41). Catalysed by 3-oxoacyl-[acyl-carrier-protein] synthase I: K734_00700, K734_05135; 3-oxoacyl-[acyl-carrier-protein] synthase II: K734_00715.
  3-Oxoacyl-[acyl-carrier protein] <=> (3R)-3-Hydroxyacyl-[acyl-carrier protein]. (3R)-3-Hydroxyacyl-[acyl-carrier protein] + NADP+ <=> 3-Oxoacyl-[acyl-carrier protein] + NADPH + H+ (R02767, EC 1.1.1.100). Catalysed by 3-oxoacyl-[acyl-carrier protein] reductase: K734_00465, K734_00710, K734_02725, fabG, K734_06735.
  (3R)-3-Hydroxyacyl-[acyl-carrier protein] <=> trans-2,3-Dehydroacyl-[acyl-carrier protein]. (3R)-3-Hydroxyacyl-[acyl-carrier protein] <=> trans-2,3-Dehydroacyl-[acyl-carrier protein] + H2O (R10208, EC 4.2.1.59). Catalysed by 3-hydroxyacyl-[acyl-carrier protein] dehydratase / trans-2-decenoyl-[acyl-carrier protein] isomerase: K734_06470; 3-hydroxyacyl-[acyl-carrier-protein] dehydratase: K734_04190.
  trans-2,3-Dehydroacyl-[acyl-carrier protein] <=> Acyl-[acyl-carrier protein]. Acyl-[acyl-carrier protein] + NAD+ <=> trans-2,3-Dehydroacyl-[acyl-carrier protein] + NADH + H+ (R01403, EC 1.3.1.9). Catalysed by enoyl-[acyl-carrier protein] reductase / trans-2-enoyl-CoA reductase (NAD+): K734_05285.
  Hexadecanoyl-[acp] + Malonyl-[acyl-carrier protein] => 3-Oxostearoyl-[acp]. Hexadecanoyl-[acp] + Malonyl-[acyl-carrier protein] <=> 3-Oxostearoyl-[acp] + Acyl-carrier protein + CO2 (R07762, EC 2.3.1.179, 2.3.1.41). Catalysed by 3-oxoacyl-[acyl-carrier-protein] synthase I: K734_00700, K734_05135; 3-oxoacyl-[acyl-carrier-protein] synthase II: K734_00715.
  3-Oxostearoyl-[acp] <=> (3R)-3-Hydroxyoctadecanoyl-[acyl-carrier protein]. 3-Oxostearoyl-[acp] + NADPH + H+ <=> (3R)-3-Hydroxyoctadecanoyl-[acyl-carrier protein] + NADP+ (R07763, EC 1.1.1.100). Catalysed by 3-oxoacyl-[acyl-carrier protein] reductase: K734_00465, K734_00710, K734_02725, fabG, K734_06735.
  (3R)-3-Hydroxyoctadecanoyl-[acyl-carrier protein] <=> (2E)-Octadecenoyl-[acp]. (3R)-3-Hydroxyoctadecanoyl-[acyl-carrier protein] <=> (2E)-Octadecenoyl-[acp] + H2O (R07764, EC 2.3.1.-, 4.2.1.-). Catalysed by 3-hydroxyacyl-[acyl-carrier-protein] dehydratase: K734_04190.
  trans-Dec-2-enoyl-[acp] <=> cis-Dec-3-enoyl-[acp] (R07639, EC 5.3.3.14). Catalysed by 3-hydroxyacyl-[acyl-carrier protein] dehydratase / trans-2-decenoyl-[acyl-carrier protein] isomerase: K734_06470.
  Long-chain fatty acid => Long-chain acyl-CoA. ATP + Long-chain fatty acid + CoA <=> AMP + Diphosphate + Long-chain acyl-CoA (R00390, EC 6.2.1.3). Catalysed by long-chain-fatty-acid---CoA ligase: K734_09200.

## Other genes on the map
  K734_00635: acyl carrier protein [K02078]
  K734_00640: acyl carrier protein [K02078]
  K734_06730: acyl carrier protein [K02078]

The pathway described above: Fatty acid biosynthesis - Idiomarina loihiensis GSL 199
KEGG pathway ili00061
Class: Metabolism > Lipid metabolism

## Modules complete in this genome
  beta-Oxidation, acyl-CoA synthesis (M00086)
  Fatty acid biosynthesis, initiation (M00082)
  Fatty acid biosynthesis, elongation (M00083)
